Pathway: Phenazine biosynthesis - Paucimonas lemoignei
KEGG pathway plg00405
Organism: Paucimonas lemoignei (Prokaryotes > Bacteria > Betaproteobacteria > Paucimonas)
Derived from the reference map by orthology, which does not show that the pathway is active here.
Class: Metabolism > Biosynthesis of other secondary metabolites

[Reactions]
* Chorismate => Anthranilate. Chorismate + L-Glutamine <=> Anthranilate + Pyruvate + L-Glutamate (R00986, EC 4.1.3.27). Catalysed by anthranilate synthase component I: trpE (NCTC10937_04922); anthranilate synthase component II: trpG (NCTC10937_04912).
